AMP biosynthesis via de novo pathway in Pseudogemmobacter humi

Class: Purine metabolism. Proteins placed by automatic annotation (unreviewed entries).

Sub-pathway: AMP from IMP
Step 1 of 2: adenylosuccinate synthase (EC 6.3.4.4). Genes: purA (XINFAN_03056, A0A3P5XAW0)
  IMP + L-aspartate + GTP = N(6)-(1,2-dicarboxyethyl)-AMP + GDP + phosphate + 2 H(+) [RHEA:15753]
Step 2 of 2: adenylosuccinate lyase (EC 4.3.2.2). Genes: purB (XINFAN_03168, A0A3P5XS44)
  (2S)-2-[5-amino-1-(5-phospho-beta-D-ribosyl)imidazole-4-carboxamido]succinate = 5-amino-1-(5-phospho-beta-D-ribosyl)imidazole-4-carboxamide + fumarate [RHEA:23920]
  N(6)-(1,2-dicarboxyethyl)-AMP = fumarate + AMP [RHEA:16853]
